A KEGG organism pathway
Organism: Falsirhodobacter algicola (Prokaryotes > Bacteria > Alphaproteobacteria > Falsirhodobacter)
Derived from the reference map by orthology, which does not show that the pathway is active here.
Only part of this genome's gene assignments is listed here.

Reactions:
  UDP-glucose <=> UDP-glucuronate. UDP-glucose + H2O + 2 NAD+ <=> UDP-glucuronate + 2 NADH + 2 H+ (R00286, EC 1.1.1.22). Catalysed by UDPglucose 6-dehydrogenase: GR316_05245.
  D-Xylulose <=> D-Xylulose 5-phosphate. ATP + D-Xylulose <=> ADP + D-Xylulose 5-phosphate (R01639, EC 2.7.1.17). Catalysed by xylulokinase: xylB (GR316_07110).
  D-Glucose 1-phosphate => UDP-glucose. UTP + D-Glucose 1-phosphate <=> Diphosphate + UDP-glucose (R00289, EC 2.7.7.9). Catalysed by UTP--glucose-1-phosphate uridylyltransferase: galU (GR316_07025).
  D-Fructuronate <=> D-Mannonate. D-Mannonate + NAD+ <=> D-Fructuronate + NADH + H+ (R02454, EC 1.1.1.57). Catalysed by fructuronate reductase: GR316_08050.
  D-Mannonate <=> 2-Dehydro-3-deoxy-D-gluconate. D-Mannonate <=> 2-Dehydro-3-deoxy-D-gluconate + H2O (R05606, EC 4.2.1.8). Catalysed by mannonate dehydratase: uxuA (GR316_08055); mannonate dehydratase: GR316_12730.
  2,5-Dioxopentanoate => 2-Oxoglutarate. 2,5-Dioxopentanoate + NADP+ + H2O <=> 2-Oxoglutarate + NADPH + H+ (R00264, EC 1.2.1.26). Catalysed by 2,5-dioxopentanoate dehydrogenase: GR316_12695.
  4-Deoxy-L-threo-hex-4-enopyranuronate <=> 5-Dehydro-4-deoxy-D-glucuronate (R13196, EC 4.2.99.25). Catalysed by unsaturated pyranuronate lyase: GR316_12740.
  2-Dehydro-3-deoxy-D-gluconate <=> (4S)-4,6-Dihydroxy-2,5-dioxohexanoate. 2-Dehydro-3-deoxy-D-gluconate + NAD+ <=> (4S)-4,6-Dihydroxy-2,5-dioxohexanoate + NADH + H+ (R01542, EC 1.1.1.127). Catalysed by 2-dehydro-3-deoxy-D-gluconate 5-dehydrogenase: kduD (GR316_12670).
  D-Ribulose 5-phosphate <=> D-Xylulose 5-phosphate (R01529, EC 5.1.3.1). Catalysed by ribulose-phosphate 3-epimerase: GR316_03010.

Name of this pathway: Pentose and glucuronate interconversions - Falsirhodobacter algicola
KEGG pathway fap00040
Class: Metabolism > Carbohydrate metabolism
